Organism: Alcanivorax hongdengensis A-11-3. Proteins placed by automatic annotation (unreviewed entries).

Sub-pathway: pyridoxal 5'-phosphate from pyridoxine 5'-phosphate
Step 1 of 1: pyridoxal 5'-phosphate synthase (EC 1.4.3.5). Genes: pdxH (A11A3_01115, L0WGB1)
  pyridoxine 5'-phosphate + O2 = pyridoxal 5'-phosphate + H2O2 [RHEA:15149]
  pyridoxamine 5'-phosphate + O2 + H2O = pyridoxal 5'-phosphate + H2O2 + NH4(+) [RHEA:15817]

Pathway: pyridoxal 5'-phosphate salvage (cofactor metabolism) in Alcanivorax hongdengensis A-11-3.
